Isoleucine, leucine, valine biosynthesis in Aliamphritea ceti KCTC 42154

Genome GCF_024347215.1 (Gammaproteobacteria); 11 of 11 orthologous groups present.

- IlvA, Threonine deaminase (COG1171; EC 4.3.1.19): OCU49_RS14675 (WP_261841312.1, 320 aa), OCU49_RS17050 (WP_261841759.1, 434 aa), OCU49_RS19305 (WP_261842174.1, 331 aa), OCU49_RS22375 (WP_261842731.1, 505 aa), OCU49_RS23230 (WP_261842891.1, 396 aa)
  L-threonine = 2-oxobutanoate + NH4(+)
- IlvB, Acetolactate synthase large subunit (COG0028; EC 2.2.1.6): OCU49_RS08235 (WP_261844499.1, 587 aa), OCU49_RS21295 (WP_261842542.1, 573 aa)
  2 pyruvate + H(+) = (2S)-2-acetolactate + CO2
- IlvH, Acetolactate synthase small subunit (COG0440; EC 2.2.1.6): OCU49_RS21290 (WP_261842541.1, 163 aa)
  2 pyruvate + H(+) = (2S)-2-acetolactate + CO2
- IlvC, Ketol-acid reductoisomerase (COG0059; EC 1.1.1.86): OCU49_RS20010 (WP_261842312.1, 491 aa)
  (1) (2R)-2,3-dihydroxy-3-methylbutanoate + NADP(+) = (2S)-2-acetolactate + NADPH + H(+). (2) (2R,3R)-2,3-dihydroxy-3-methylpentanoate + NADP(+) = (S)-2-ethyl-2-hydroxy-3-oxobutanoate + NADPH + H(+)
- IlvD, Dihydroxyacid dehydratase (COG0129; EC 4.2.1.9): OCU49_RS02015 (WP_261843361.1, 611 aa)
  (2R)-2,3-dihydroxy-3-methylbutanoate = 3-methyl-2-oxobutanoate + H2O
- LeuA, Isopropylmalate synthase (COG0119; EC 2.3.3.13): OCU49_RS05035 (WP_261843891.1, 513 aa), OCU49_RS15615 (WP_261841484.1, 302 aa), OCU49_RS16785 (WP_261841706.1, 552 aa)
  3-methyl-2-oxobutanoate + acetyl-CoA + H2O = (2S)-2-isopropylmalate + CoA + H(+)
- LeuC, 3-isopropylmalate dehydratase large subunit (COG0065; EC 4.2.1.33): OCU49_RS09315 (WP_261844705.1, 474 aa)
  (2R,3S)-3-isopropylmalate = (2S)-2-isopropylmalate
- LeuD, 3-isopropylmalate dehydratase small subunit (COG0066; EC 4.2.1.33): OCU49_RS09320 (WP_261844706.1, 215 aa)
  (2R,3S)-3-isopropylmalate = (2S)-2-isopropylmalate
- IlvE, Branched-chain amino acid aminotransferase (COG0115; EC 2.6.1.42): OCU49_RS02120 (WP_261843382.1, 331 aa), OCU49_RS04925 (WP_261843870.1, 294 aa), OCU49_RS07700 (WP_261844400.1, 287 aa), OCU49_RS08135 (WP_261844479.1, 319 aa), OCU49_RS13100 (WP_261841020.1, 279 aa)
  L-leucine + 2-oxoglutarate = 4-methyl-2-oxopentanoate + L-glutamate
- AspB, Alanine aminotransferase (COG0436; EC 2.6.1.2): OCU49_RS03355 (WP_261843619.1, 402 aa), OCU49_RS04105 (WP_261843721.1, 386 aa), OCU49_RS07330 (WP_261845205.1, 364 aa), OCU49_RS14135 (WP_261841211.1, 395 aa), OCU49_RS14965 (WP_261841357.1, 404 aa)
  L-alanine + 2-oxoglutarate = pyruvate + L-glutamate
- TyrB, Aromatic amino acid transferase (COG1448; EC 2.6.1.57): OCU49_RS18280 (WP_261841995.1, 424 aa)
  an aromatic L-alpha-amino acid + 2-oxoglutarate = an aromatic oxo-acid + L-glutamate
